Oxidoreductases: acting on CH or CH2 groups (EC 1.17) in the metabolic network seed_Seed243231_1 of Geobacter sulfurreducens (strain ATCC 51573 / DSM 12127 / PCA)

- 2,3,4,5-Tetrahydrodipicolinate:NADP+ oxidoreductase (rxn02929): NADP(+) + (S)-2,3,4,5-tetrahydrodipicolinate <=> NADPH + H(+) + (S)-2,3-dihydrodipicolinate [cytoplasm]. Genes: peg.160. EC 1.17.1.8
- 2'-Deoxyuridine 5'-triphosphate:oxydized-thioredoxin 2'-oxidoreductase (rxn05235): CTP + Thioredoxin => dCTP + trdox + H2O [cytoplasm]. EC 1.17.4.2
- isopentenyl-diphosphate:NAD(P)+ oxidoreductase (rxn04113): (2E)-4-hydroxy-3-methylbut-2-enyl diphosphate + NADPH + H(+) => NADP(+) + isopentenyl diphosphate + H2O [cytoplasm]. Genes: peg.2587. EC 1.17.1.2
- isopentenyl-diphosphate:NAD+ oxidoreductase (rxn08756): NADH + (2E)-4-hydroxy-3-methylbut-2-enyl diphosphate + H(+) => NAD(+) + isopentenyl diphosphate + H2O [cytoplasm]. Genes: peg.2587. EC 1.17.1.2
- R08210 (rxn08352): NADH + (2E)-4-hydroxy-3-methylbut-2-enyl diphosphate + H(+) => dimethylallyl diphosphate + NAD(+) + H2O [cytoplasm]. Genes: peg.2587. EC 1.17.1.2
- dimethyallyl diphosphate:NADP+ oxidoreductase (rxn04996): (2E)-4-hydroxy-3-methylbut-2-enyl diphosphate + NADPH + H(+) => dimethylallyl diphosphate + NADP(+) + H2O [cytoplasm]. Genes: peg.2587. EC 1.17.1.2
- Formate:NAD+ oxidoreductase (rxn00371): NAD(+) + formate => NADH + CO2 [cytoplasm]. Genes: peg.775. EC 1.17.1.9
